Pathway: Pentose phosphate pathway - Sphingobacterium zhuxiongii
KEGG pathway sphe00030
Organism: Sphingobacterium zhuxiongii (Prokaryotes > Bacteria > Bacteroidota > Sphingobacterium)
Derived from the reference map by orthology, which does not show that the pathway is active here.
Class: Metabolism > Carbohydrate metabolism

The pentose phosphate pathway is a process of glucose turnover that produces NADPH as reducing equivalents and pentoses as essential parts of nucleotides. There are two different phases in the pathway. One is irreversible oxidative phase in which glucose-6P is converted to ribulose-5P by oxidative decarboxylation, and NADPH is generated. The other is reversible non-oxidative phase in which phosphorylated sugars are interconverted to generate xylulose-5P, ribulose-5P, and ribose-5P. Phosphoribosyl pyrophosphate (PRPP) formed from ribose-5P is an activated compound used in the biosynthesis of histidine and purine/pyrimidine nucleotides. This pathway map also shows the Entner-Doudoroff pathway where 6-P-gluconate is dehydrated and then cleaved into pyruvate and glyceraldehyde-3P.

## Pentose phosphate pathway, non-oxidative phase, fructose-6P => ribose-5P (module M00007, complete in this genome)
(1) D-Fructose 6-phosphate + D-Glyceraldehyde 3-phosphate <=> D-Erythrose 4-phosphate + D-Xylulose 5-phosphate (R01067, EC 2.2.1.1). Catalysed by transketolase: GFH32_13990, GFH32_13995.
(2) D-Erythrose 4-phosphate + D-Fructose 6-phosphate <=> Sedoheptulose 7-phosphate + D-Glyceraldehyde 3-phosphate. Sedoheptulose 7-phosphate + D-Glyceraldehyde 3-phosphate <=> D-Erythrose 4-phosphate + D-Fructose 6-phosphate (R08575, EC 2.2.1.2). Catalysed by transaldolase: fsa (GFH32_12705).
(3) Sedoheptulose 7-phosphate + D-Glyceraldehyde 3-phosphate <=> D-Ribose 5-phosphate + D-Xylulose 5-phosphate (R01641, EC 2.2.1.1). Catalysed by transketolase: GFH32_13990, GFH32_13995.
(4) D-Xylulose 5-phosphate <=> D-Ribulose 5-phosphate. D-Ribulose 5-phosphate <=> D-Xylulose 5-phosphate (R01529, EC 5.1.3.1). Catalysed by ribulose-phosphate 3-epimerase: GFH32_10825.
(5) D-Ribulose 5-phosphate <=> D-Ribose 5-phosphate. D-Ribose 5-phosphate <=> D-Ribulose 5-phosphate (R01056, EC 5.3.1.6). Catalysed by ribose 5-phosphate isomerase B: rpiB (GFH32_03430).

## Pentose phosphate pathway (Pentose phosphate cycle) (module M00004, partly present)
(1) beta-D-Glucose 6-phosphate => D-Glucono-1,5-lactone 6-phosphate. Reaction R02736 or R10907. No gene is listed for this step.
(2) D-Glucono-1,5-lactone 6-phosphate => 6-Phospho-D-gluconate. D-Glucono-1,5-lactone 6-phosphate + H2O <=> 6-Phospho-D-gluconate (R02035, EC 3.1.1.31). Catalysed by 6-phosphogluconolactonase: GFH32_02510.
(3) 6-Phospho-D-gluconate => D-Ribulose 5-phosphate. Reaction R01528 or R10221. No gene is listed for this step.
(4) D-Ribulose 5-phosphate <=> D-Xylulose 5-phosphate. Reaction R01529 (GFH32_10825), as in step 4 of module M00007.
(5) From the product of step 3: D-Ribulose 5-phosphate <=> D-Ribose 5-phosphate. Reaction R01056 (rpiB), as in step 5 of module M00007.
(6) D-Ribose 5-phosphate + D-Xylulose 5-phosphate <=> Sedoheptulose 7-phosphate + D-Glyceraldehyde 3-phosphate. Reaction R01641 (GFH32_13990, GFH32_13995), as in step 3 of module M00007.
(7) Sedoheptulose 7-phosphate + D-Glyceraldehyde 3-phosphate <=> D-Erythrose 4-phosphate + D-Fructose 6-phosphate. Reaction R08575 (fsa), as in step 2 of module M00007.
(8) D-Erythrose 4-phosphate + D-Xylulose 5-phosphate <=> D-Fructose 6-phosphate + D-Glyceraldehyde 3-phosphate. Reaction R01067 (GFH32_13990, GFH32_13995), as in step 1 of module M00007.
(9) D-Fructose 6-phosphate <=> alpha-D-Glucose 6-phosphate. alpha-D-Glucose 6-phosphate <=> D-Fructose 6-phosphate (R13199, EC 5.3.1.9). Catalysed by glucose-6-phosphate isomerase: GFH32_17340.
(10) alpha-D-Glucose 6-phosphate <=> beta-D-Glucose 6-phosphate (R02739, EC 5.3.1.9). Catalysed by glucose-6-phosphate isomerase: GFH32_17340.

## Formaldehyde assimilation, ribulose monophosphate pathway (module M00345, partly present)
(1) D-Ribulose 5-phosphate + Formaldehyde <=> D-arabino-Hex-3-ulose 6-phosphate. Reaction R05338. No gene is listed for this step.
(2) D-arabino-Hex-3-ulose 6-phosphate <=> D-Fructose 6-phosphate. Reaction R05339. No gene is listed for this step.
(3) D-Fructose 6-phosphate => D-Fructose 1,6-bisphosphate. ATP + D-Fructose 6-phosphate <=> ADP + D-Fructose 1,6-bisphosphate (R00756, EC 2.7.1.11). Catalysed by 6-phosphofructokinase 1: pfkA (GFH32_01375), pfkA (GFH32_05310).
(4) D-Fructose 1,6-bisphosphate <=> D-Glyceraldehyde 3-phosphate. D-Fructose 1,6-bisphosphate <=> Glycerone phosphate + D-Glyceraldehyde 3-phosphate (R01068, EC 4.1.2.13). Catalysed by fructose-bisphosphate aldolase, class II: fbaA (GFH32_06960).

## Further reactions
2-Dehydro-3-deoxy-6-phospho-D-gluconate <=> D-Glyceraldehyde 3-phosphate + Pyruvate (R05605, EC 4.1.2.14). Catalysed by 2-dehydro-3-deoxyphosphogluconate aldolase / (4S)-4-hydroxy-2-oxoglutarate aldolase: GFH32_03625.
D-Ribose 5-phosphate <=> 5-Phospho-alpha-D-ribose 1-diphosphate. ATP + D-Ribose 5-phosphate <=> AMP + 5-Phospho-alpha-D-ribose 1-diphosphate (R01049, EC 2.7.6.1). Catalysed by ribose-phosphate pyrophosphokinase: prs (GFH32_03730).
2-Dehydro-3-deoxy-D-gluconate => 2-Dehydro-3-deoxy-6-phospho-D-gluconate. ATP + 2-Dehydro-3-deoxy-D-gluconate <=> ADP + 2-Dehydro-3-deoxy-6-phospho-D-gluconate (R01541, EC 2.7.1.45). Catalysed by 2-dehydro-3-deoxygluconokinase: GFH32_03630.
D-Glyceraldehyde 3-phosphate => 3-Phospho-D-glycerate. D-Glyceraldehyde 3-phosphate + NADP+ + H2O <=> 3-Phospho-D-glycerate + NADPH + H+ (R01058, EC 1.2.1.9). Catalysed by glyceraldehyde-3-phosphate dehydrogenase (NADP+): GFH32_12075.
D-Fructose 1,6-bisphosphate => D-Fructose 6-phosphate. D-Fructose 1,6-bisphosphate + H2O <=> D-Fructose 6-phosphate + Orthophosphate (R00762, EC 3.1.3.11). Catalysed by fructose-1,6-bisphosphatase I: GFH32_11425.
alpha-D-Glucose 6-phosphate <=> beta-D-Fructose 6-phosphate (R02740, EC 5.3.1.9). Catalysed by glucose-6-phosphate isomerase: GFH32_17340.
D-Glucono-1,5-lactone => D-Gluconic acid. D-Glucono-1,5-lactone + H2O <=> D-Gluconic acid (R01519, EC 3.1.1.17). Catalysed by gluconolactonase: GFH32_12100.
D-Ribose <=> D-Ribose 5-phosphate. ATP + D-Ribose <=> ADP + D-Ribose 5-phosphate (R01051, EC 2.7.1.15). Catalysed by ribokinase: rbsK (GFH32_00865).
alpha-D-Ribose 1-phosphate <=> D-Ribose 5-phosphate (R01057, EC 5.4.2.2). Catalysed by phosphoglucomutase: GFH32_00250.
beta-D-Glucose <=> D-Glucono-1,5-lactone. beta-D-Glucose + NAD+ <=> D-Glucono-1,5-lactone + NADH + H+ (R01520, EC 1.1.1.47). Catalysed by glucose 1-dehydrogenase: GFH32_06045.
beta-D-Glucose <=> D-Glucono-1,5-lactone. beta-D-Glucose + NADP+ <=> D-Glucono-1,5-lactone + NADPH + H+ (R01521, EC 1.1.1.47). Catalysed by glucose 1-dehydrogenase: GFH32_06045.
Deoxyribose <=> 2-Deoxy-D-ribose 5-phosphate. 2-Deoxy-D-ribose 5-phosphate + ADP <=> Deoxyribose + ATP (R02750, EC 2.7.1.15). Catalysed by ribokinase: rbsK.

## Compounds on the reference map, across all species
Pyruvate; D-Glucose; D-Fructose 6-phosphate; D-Ribose 5-phosphate; D-Glyceraldehyde 3-phosphate; 5-Phospho-alpha-D-ribose 1-diphosphate; D-Ribose; 3-Phospho-D-glycerate; D-Glucono-1,5-lactone; D-Ribulose 5-phosphate; 2-Dehydro-3-deoxy-D-gluconate; beta-D-Glucose; D-Xylulose 5-phosphate; D-Gluconic acid; D-Glycerate; D-Erythrose 4-phosphate; 6-Phospho-D-gluconate; D-Fructose 1,6-bisphosphate; D-Glyceraldehyde; alpha-D-Ribose 1-phosphate; 2-Phospho-D-glycerate; alpha-D-Glucose 6-phosphate; 2-Deoxy-D-ribose 1-phosphate; 2-Deoxy-D-ribose 5-phosphate; D-Ribose 1,5-bisphosphate; beta-D-Glucose 6-phosphate; D-Ribulose 1,5-bisphosphate; 6-Phospho-2-dehydro-D-gluconate; D-Glucono-1,5-lactone 6-phosphate; Deoxyribose; Sedoheptulose; 2-Amino-2-deoxy-D-gluconate; 2-Dehydro-3-deoxy-6-phospho-D-gluconate; Sedoheptulose 7-phosphate; D-arabino-Hex-3-ulose 6-phosphate; 2-Keto-D-gluconic acid; D-Glucosaminate-6-phosphate

## Modules complete in this genome
PRPP biosynthesis, ribose-5P => PRPP (M00005)
Pentose phosphate pathway, non-oxidative phase, fructose-6P => ribose-5P (M00007)
Galacturonate degradation, bacteria, galacturonate => pyruvate + glyceraldehyde-3P (M00631)

## Related pathways
Glycolysis / Gluconeogenesis; Pentose and glucuronate interconversions; Galactose metabolism; Purine metabolism; Pyrimidine metabolism; Histidine metabolism; Glyoxylate and dicarboxylate metabolism; Vitamin B6 metabolism
